# Coenzyme metabolism > tetrapyrrol biosynthesis > siroheme biosynthesis

Organism: Aegilops tauschii
Source: MapMan bin assignment (PLAZA 5.0)

Coenzyme metabolism > tetrapyrrol biosynthesis > siroheme biosynthesis > uroporphyrinogen III methyltransferase (1):
- AET3Gv20558700

Coenzyme metabolism > tetrapyrrol biosynthesis > siroheme biosynthesis > sirohydrochlorin ferrochelatase (2):
AET5Gv20182000 AET6Gv20423000

Identifier: 7.12.3
Parent bin: Coenzyme metabolism > tetrapyrrol biosynthesis
Child terms with annotated genes: Coenzyme metabolism > tetrapyrrol biosynthesis > siroheme biosynthesis > uroporphyrinogen III methyltransferase (1); Coenzyme metabolism > tetrapyrrol biosynthesis > siroheme biosynthesis > sirohydrochlorin ferrochelatase (2)
